# Lipid metabolism > sphingolipid biosynthesis > sphingosine transfer protein

Organism: Aegilops tauschii
Source: MapMan bin assignment (PLAZA 5.0)

Genes assigned to this bin (2):
- AET4Gv20090200
- AET5Gv20988100

Identifier: 5.4.7
Parent bin: Lipid metabolism > sphingolipid biosynthesis
